Glycolysis in Hermetia illucens

Class: Carbohydrate degradation. Proteins placed by automatic annotation (unreviewed entries).

Sub-pathway: D-glyceraldehyde 3-phosphate and glycerone phosphate from D-glucose
Step 1 of 4: hexokinase (EC 2.7.1.1); glucokinase (EC 2.7.1.2). Genes: HERILL_LOCUS16422 (A0A7R8V8S4)
  D-glucose + ATP = D-glucose 6-phosphate + ADP + H(+) [RHEA:17825]
  a D-hexose + ATP = a D-hexose 6-phosphate + ADP + H(+) [RHEA:22740]
  D-fructose + ATP = D-fructose 6-phosphate + ADP + H(+) [RHEA:16125]
Step 1 of 4: hexokinase (EC 2.7.1.1); glucokinase (EC 2.7.1.2); mannokinase (EC 2.7.1.7). Genes: HERILL_LOCUS11194 (A0A7R8UZ42)
  D-glucose + ATP = D-glucose 6-phosphate + ADP + H(+) [RHEA:17825]
  a D-hexose + ATP = a D-hexose 6-phosphate + ADP + H(+) [RHEA:22740]
  D-fructose + ATP = D-fructose 6-phosphate + ADP + H(+) [RHEA:16125]
  D-mannose + ATP = D-mannose 6-phosphate + ADP + H(+) [RHEA:11028]
Step 2 of 4: glucose-6-phosphate isomerase (EC 5.3.1.9). Genes: pgi (HERILL_LOCUS11559, A0A7R8UYS4)
  alpha-D-glucose 6-phosphate = beta-D-fructose 6-phosphate [RHEA:11816]
Step 3 of 4: 6-phosphofructokinase (EC 2.7.1.11). Genes: HERILL_LOCUS14984 (A0A7R8V4Q5)
  beta-D-fructose 6-phosphate + ATP = beta-D-fructose 1,6-bisphosphate + ADP + H(+) [RHEA:16109]
Step 4 of 4: fructose-bisphosphate aldolase (EC 4.1.2.13). Genes: HERILL_LOCUS15034 (A0A7R8V4G4)
  beta-D-fructose 1,6-bisphosphate = D-glyceraldehyde 3-phosphate + dihydroxyacetone phosphate [RHEA:14729]

Sub-pathway: D-glyceraldehyde 3-phosphate from glycerone phosphate
Step 1 of 1: triose-phosphate isomerase (EC 5.3.1.1). Genes: tpi (K7Z7M5), HERILL_LOCUS12258 (A0A7R8UYZ2)
  D-glyceraldehyde 3-phosphate = dihydroxyacetone phosphate [RHEA:18585]

Sub-pathway: pyruvate from D-glyceraldehyde 3-phosphate
Step 1 of 5: glyceraldehyde-3-phosphate dehydrogenase (phosphorylating) (EC 1.2.1.12); glyceraldehyde-3-phosphate dehydrogenase (NAD(P)(+)) (phosphorylating) (EC 1.2.1.59). Genes: A0A411NQF0
  D-glyceraldehyde 3-phosphate + phosphate + NAD(+) = (2R)-3-phospho-glyceroyl phosphate + NADH + H(+) [RHEA:10300]
Step 2 of 5: phosphoglycerate kinase (EC 2.7.2.3). Genes: HERILL_LOCUS10531 (A0A7R8UWD7)
  (2R)-3-phosphoglycerate + ATP = (2R)-3-phospho-glyceroyl phosphate + ADP [RHEA:14801]
Step 5 of 5: pyruvate kinase (EC 2.7.1.40). Genes: HERILL_LOCUS7811 (A0A7R8UQ63), HERILL_LOCUS7810 (A0A7R8URW9)
  pyruvate + ATP = phosphoenolpyruvate + ADP + H(+) [RHEA:18157]

Not placed at a step:
Other members. Genes: HERILL_LOCUS8587 (A0A7R8URN8), HERILL_LOCUS2364 (A0A7R8YMZ0), HERILL_LOCUS3628 (A0A7R8YQH2)
